S-adenosyl-L-methionine biosynthesis in Methylotenera oryzisoli

Class: Amino-acid biosynthesis. Proteins placed by automatic annotation (unreviewed entries).

Sub-pathway: S-adenosyl-L-methionine from L-methionine
Step 1 of 1: methionine adenosyltransferase (EC 2.5.1.6). Genes: metK (C3Y98_11990, A0A4Y9VPX0)
  L-methionine + ATP + H2O = S-adenosyl-L-methionine + phosphate + diphosphate [RHEA:21080]
